Pantothenate/CoA biosynthesis in Cryptobacterium curtum DSM 15641

Genome GCF_000023845.1 (Actinomycetota); 3 of 13 orthologous groups present.

- CoaBC, Phosphopantothenoylcysteine synthetase (COG0452; EC 4.1.1.36;EC 6.3.2.5): CCUR_RS03160 (WP_143711808.1, 482 aa)
- CoaD, Phosphopantetheine adenylyltransferase (COG0669; EC 2.7.7.3): CCUR_RS02780 (WP_012802968.1, 176 aa)
- CoaE, Dephospho-CoA kinase (COG0237; EC 2.7.1.24): CCUR_RS02635 (WP_012802940.1, 200 aa)
Not found in this genome: PanB (COG0413), PanE (COG1893), PanD (COG0853), GadA (COG0076), PanC (COG0414), aPPS (COG1701), CoaA (COG1072), PanK (COG5146), PoK (COG1829), CAB4 (COG1019)
